A KEGG organism pathway
Organism: Terriglobus albidus (Prokaryotes > Bacteria > Acidobacteriota > Terriglobus)
The steps and any description are KEGG's general ones. This genome's genes are matched to them by orthology.

## Reactions
  1-Hydroxymethylnaphthalene => 1-Naphthaldehyde. 1-Hydroxymethylnaphthalene + NAD+ <=> 1-Naphthaldehyde + NADH + H+ (R06917, EC 1.1.1.1). Catalysed by alcohol dehydrogenase, propanol-preferring: FTW19_11850, FTW19_17390, adhP (FTW19_21140).
  (2-Naphthyl)methanol => 2-Naphthaldehyde. (2-Naphthyl)methanol + NAD+ <=> 2-Naphthaldehyde + NADH + H+ (R06927, EC 1.1.1.1). Catalysed by alcohol dehydrogenase, propanol-preferring: FTW19_11850, FTW19_17390, adhP.

The pathway described above: Naphthalene degradation - Terriglobus albidus
KEGG pathway talb00626
Class: Metabolism > Xenobiotics biodegradation and metabolism
